Organism: Homo sapiens
Evidence: text mining, prediction, high-throughput screens or automatic expansion of pathway diagrams; not curated as such by hand

Text-mined or predicted regulation:
- Transcription factors without a cited paper, each regulates transcription of [this gene product]: CEBPA, CTCF, E2F1, E2F4, EGR1, ESR1, ETS1, FOXA1, GATA2, GATA3, PRDM14, SPI1, STAT1, TFAP2C [PAZAR, DoRothEA confidence D]; FOXJ2 [ReMap, DoRothEA confidence D]

Target: AGK
Identifier: Q53H12
Protein name: Acylglycerol kinase, mitochondrial